MapMan bin: External stimuli response > salinity > SOS (Salt Overly Sensitive) signalling pathway > SOS3-SOS2 signalling
Species: Populus trichocarpa
Database: MapMan bin assignment (PLAZA 5.0)
Identifier: 26.6.1.1
Parent bin: External stimuli response > salinity > SOS (Salt Overly Sensitive) signalling pathway
Child terms with annotated genes: External stimuli response > salinity > SOS (Salt Overly Sensitive) signalling pathway > SOS3-SOS2 signalling > calcium-dependent SOS2 activator (SOS3) (3); External stimuli response > salinity > SOS (Salt Overly Sensitive) signalling pathway > SOS3-SOS2 signalling > protein kinase (SOS2) (3); External stimuli response > salinity > SOS (Salt Overly Sensitive) signalling pathway > SOS3-SOS2 signalling > calcium-dependent regulatory protein (SCaBP8/CBL10) (4)

External stimuli response > salinity > SOS (Salt Overly Sensitive) signalling pathway > SOS3-SOS2 signalling > calcium-dependent SOS2 activator (SOS3) (3):
LOC7475188 LOC7475189 LOC7496399

External stimuli response > salinity > SOS (Salt Overly Sensitive) signalling pathway > SOS3-SOS2 signalling > protein kinase (SOS2) (3):
LOC7461837, LOC7470095, LOC7474692

External stimuli response > salinity > SOS (Salt Overly Sensitive) signalling pathway > SOS3-SOS2 signalling > calcium-dependent regulatory protein (SCaBP8/CBL10) (4):
- LOC7475188 (calcineurin B-like protein 4)
- LOC18096740 (calcineurin B-like protein 10)
- LOC7462262 (calcineurin B-like protein 10)
- LOC7496399 (calcineurin B-like protein 4)
